Siroheme biosynthesis in Micromonospora krabiensis

Class: Porphyrin-containing compound metabolism. Proteins placed by automatic annotation (unreviewed entries).

Sub-pathway: sirohydrochlorin from precorrin-2
Step 1 of 1: precorrin-2 dehydrogenase (EC 1.3.1.76). Genes: GA0070620_5636 (A0A1C3NBX7)
  precorrin-2 + NAD(+) = sirohydrochlorin + NADH + 2 H(+) [RHEA:15613]
